Path2Models BMID000000141783: Lysine degradation
Organism: Vibrio sp. (strain Ex25)
12 reactions and 13 genes.
The model assigns no subsystems; reactions are grouped by the KEGG pathway of their KEGG reaction, so a group may be only a fragment of its pathway. Arrows are two-way because the pipeline did not curate directions.

1. (S)-3-Hydroxybutanoyl-CoA hydro-lyase, EC 4.2.1.-, 4.2.1.116, 4.2.1.17, 4.2.1.55
   H2O + crotonoyl-CoA(4-) ⇌ (S)-3-hydroxybutanoyl-CoA(4-)  (intracellular)
   Genes: fadB [VEA_001988] or fadJ [VEA_002857]
   KEGG R03026

2. (S)-3-Hydroxybutanoyl-CoA:NAD+ oxidoreductase, EC 1.1.1.157, 1.1.1.211, 1.1.1.35
   H(+) + NADH(2-) + acetoacetyl-CoA(4-) ⇌ (S)-3-hydroxybutanoyl-CoA(4-) + NAD(+)  (intracellular)
   Genes: fadB [VEA_001988] or fadJ [VEA_002857]
   KEGG R01975

3. 4-Trimethylammoniobutanal:NAD+ 1-oxidoreductase, EC 1.2.1.3, 1.2.1.47
   H2O + NAD(+) + 4-trimethylammoniobutanal ⇌ 2 H(+) + NADH(2-) + 4-(trimethylammonio)butanoate  (intracellular)
   Genes: VEA_RS22760 [VEA_001563] or exaC [VEA_003330]
   KEGG R03283

4. Butanoyl-CoA:(acceptor) 2,3-oxidoreductase, EC 1.3.1.44, 1.3.8.1, 1.3.99.2
   H(+) + NADH(2-) + crotonoyl-CoA(4-) ⇌ butanoyl-CoA + NAD(+)  (intracellular)
   Genes: fadE [VEA_002777]
   KEGG R01171

5. L-erythro-3,5-diaminohexanoate:NAD+ oxidoreductase (deaminating), EC 1.4.1.11, 1.4.1.-
   H(+) + NADH(2-) + NH4(+) + (5S)-5-amino-3-oxohexanoic acid zwitterion ⇌ (3S,5S)-3,5-diammoniohexanoate + H2O + NAD(+)  (intracellular)
   KEGG R03349

6. (3S)-3,6-Diaminohexanoate 5,6-aminomutase, EC 5.4.3.3
   (3S)-3,6-diammoniohexanoate ⇌ (3S,5S)-3,5-diammoniohexanoate  (intracellular)
   KEGG R03275

7. Acetyl-CoA:acetyl-CoA C-acetyltransferase, EC 2.3.1.16, 2.3.1.9
   CoA + acetoacetyl-CoA(4-) ⇌ 2 acetyl-CoA(4-)  (intracellular)
   Genes: VEA_RS16910 [VEA_000375] or VEA_RS17605 [VEA_000519] or VEA_RS22675 [VEA_001545]
   KEGG R00238

8. 2-Oxoadipate:lipoamde 2-oxidoreductase(decarboxylating and acceptor-succinylating), EC 1.2.4.2
   2 H(+) + 2-oxoadipate(2-) + Enzyme N6-(lipoyl)lysine ⇌ CO(2) + [Dihydrolipoyllysine-residue succinyltransferase] S-glutaryldihydrolipoyllysine  (intracellular)
   Genes: sucA [VEA_004112]
   KEGG R01940

9. Glutaryl-CoA:dihydrolipoamide S-succinyltransferase, EC 2.3.1.61
   dihydrolipoylprotein + glutaryl-CoA(5-) ⇌ CoA + [Dihydrolipoyllysine-residue succinyltransferase] S-glutaryldihydrolipoyllysine  (intracellular)
   Genes: odhB [VEA_004111]
   KEGG R02571

10. L-lysine carboxy-lyase (cadaverine-forming), EC 4.1.1.18
   H(+) + L-lysinium(1+) ⇌ CO(2) + cadaverine  (intracellular)
   Genes: VEA_RS02970 [VEA_002189] or MetaCyc_GJJG_615_MONOMER
   KEGG R00462

11. L-3-Aminobutyryl-CoA ammonia-lyase, EC 4.3.1.14
   NH4(+) + crotonoyl-CoA(4-) ⇌ L-3-aminobutanoyl-CoA(3-)  (intracellular)
   KEGG R03030

12. L-Lysine 2,3-aminomutase, EC 5.4.3.2
   L-lysinium(1+) ⇌ (3S)-3,6-diammoniohexanoate  (intracellular)
   Genes: MetaCyc_GJJG_667_MONOMER
   KEGG R00461